A KEGG organism pathway
Organism: Drosophila persimilis (Eukaryotes > Animals > Insects > Diptera)
Genes are placed on KEGG's reference pathway by orthology. The organism may not use every step.

Reactions:
2-Aminoethylphosphonate => CMP-2-aminoethylphosphonate. CTP + 2-Aminoethylphosphonate <=> Diphosphate + CMP-2-aminoethylphosphonate (R04247, EC 2.7.7.14). Catalysed by ethanolamine-phosphate cytidylyltransferase: Pect (6596277).
CMP-2-aminoethylphosphonate => Diacylglyceryl-2-aminoethylphosphonate. CMP-2-aminoethylphosphonate + 1,2-Diacyl-sn-glycerol <=> CMP + Diacylglyceryl-2-aminoethylphosphonate (R04920, EC 2.7.8.1). Catalysed by ethanolaminephosphotransferase: 6593963, 113564871; choline/ethanolamine phosphotransferase: bbc (6592752).
N-Trimethyl-2-aminoethylphosphonate => CMP-N-trimethyl-2-aminoethylphosphonate. CTP + N-Trimethyl-2-aminoethylphosphonate <=> Diphosphate + CMP-N-trimethyl-2-aminoethylphosphonate (R02590, EC 2.7.7.15). Catalysed by choline-phosphate cytidylyltransferase: 6595837, 6601197, 6595836.
CMP-N-trimethyl-2-aminoethylphosphonate => Diacylglyceryl-N-trimethyl-2-aminoethylphosphonate. CMP-N-trimethyl-2-aminoethylphosphonate + 1,2-Diacyl-sn-glycerol <=> CMP + Diacylglyceryl-N-trimethyl-2-aminoethylphosphonate (R04922, EC 2.7.8.2). Catalysed by choline/ethanolamine phosphotransferase: bbc.

This pathway is Phosphonate and phosphinate metabolism - Drosophila persimilis.
KEGG pathway dpe00440
Class: Metabolism > Metabolism of other amino acids
